Pathway: RNA polymerase - Thermoplasmatales archaeon BRNA1
KEGG pathway tar03020
Organism: Thermoplasmatales archaeon BRNA1 (Prokaryotes > Archaea > Thermoplasmatota > unclassified Thermoplasmatales)
The steps and any description are KEGG's general ones. This genome's genes are matched to them by orthology.
Only part of this genome's gene assignments is listed here.
Class: Genetic Information Processing > Transcription

Genes
- TALC_01520: DNA-directed RNA polymerase, subunit A' [K03041; EC 2.7.7.6]
- TALC_00429: DNA-directed RNA polymerase, alpha subunit/40 kD subunit [K03047; EC 2.7.7.6]
- TALC_01428: archaeal conserved hypothetical protein [K03051; EC 2.7.7.6]
- TALC_00324: hypothetical protein [K03059; EC 2.7.7.6]
- TALC_01521: DNA-directed RNA polymerase, subunit B' [K13798; EC 2.7.7.6]
